Organism: Durio zibethinus
Source: MapMan bin assignment (PLAZA 5.0)

Genes assigned to this bin (3):
- Duzib160G0578
- Duzib192G0867
- Duzib147G0946

MapMan bin: Phytohormone action > salicylic acid > perception and signal transduction > receptor protein (NPR3/4)
Identifier: 11.8.2.1
Parent bin: Phytohormone action > salicylic acid > perception and signal transduction
